Organism: Mucilaginibacter yixingensis. Proteins placed by automatic annotation (unreviewed entries).

Sub-pathway: D-xylulose 5-phosphate from L-arabinose (bacterial route)
Step 1 of 3: L-arabinose isomerase (EC 5.3.1.4). Genes: araA (C8P68_101468, A0A2T5JFR9)
  beta-L-arabinopyranose = L-ribulose [RHEA:14821]
Step 2 of 3: ribulokinase (EC 2.7.1.16). Genes: C8P68_101471 (A0A2T5JFM7)
  L-ribulose + ATP = L-ribulose 5-phosphate + ADP + H(+) [RHEA:22072]

Pathway: L-arabinose degradation via L-ribulose (carbohydrate degradation) in Mucilaginibacter yixingensis.
